N-acetylmuramate degradation in Allofrancisella guangzhouensis

Class: Amino-sugar metabolism. Proteins placed by automatic annotation (unreviewed entries).

Member: N-acetylmuramic acid 6-phosphate etherase (EC 4.2.1.126). Genes: murQ (SD28_03175, A0A0A8E3Z2)
  N-acetyl-D-muramate 6-phosphate + H2O = N-acetyl-D-glucosamine 6-phosphate + (R)-lactate [RHEA:26410]
